Isopentenyl diphosphate biosynthesis via DXP pathway in Martinezella paranaensis

Class: Isoprenoid biosynthesis. Proteins placed by automatic annotation (unreviewed entries).

Sub-pathway: isopentenyl diphosphate from 1-deoxy-D-xylulose 5-phosphate
Step 1 of 6: 1-deoxy-D-xylulose-5-phosphate reductoisomerase (EC 1.1.1.267). Genes: dxr (GGD50_002706, A0A7W9D193)
  2-C-methyl-D-erythritol 4-phosphate + NADP(+) = 1-deoxy-D-xylulose 5-phosphate + NADPH + H(+) [RHEA:13717]
Step 3 of 6: 4-(cytidine 5'-diphospho)-2-C-methyl-D-erythritol kinase (EC 2.7.1.148). Genes: ispE (GGD50_000213, A0A7W9CYY6)
  4-CDP-2-C-methyl-D-erythritol + ATP = 4-CDP-2-C-methyl-D-erythritol 2-phosphate + ADP + H(+) [RHEA:18437]
Step 4 of 6: 2-C-methyl-D-erythritol 2,4-cyclodiphosphate synthase (EC 4.6.1.12); 2-C-methyl-D-erythritol 4-phosphate cytidylyltransferase (EC 2.7.7.60). Genes: ispDF (GGD50_001053, A0A7W9CZR4)
  4-CDP-2-C-methyl-D-erythritol 2-phosphate = 2-C-methyl-D-erythritol 2,4-cyclic diphosphate + CMP [RHEA:23864]
  2-C-methyl-D-erythritol 4-phosphate + CTP + H(+) = 4-CDP-2-C-methyl-D-erythritol + diphosphate [RHEA:13429]
Step 5 of 6: (E)-4-hydroxy-3-methylbut-2-enyl-diphosphate synthase (flavodoxin) (EC 1.17.7.3). Genes: ispG (GGD50_002371, A0A7W8XQI8)
  (2E)-4-hydroxy-3-methylbut-2-enyl diphosphate + oxidized [flavodoxin] + H2O + 2 H(+) = 2-C-methyl-D-erythritol 2,4-cyclic diphosphate + reduced [flavodoxin] [RHEA:43604]
Step 6 of 6: 4-hydroxy-3-methylbut-2-enyl diphosphate reductase (EC 1.17.7.4). Genes: ispH (GGD50_000290, A0A7W9CZ05)
  dimethylallyl diphosphate + 2 oxidized [2Fe-2S]-[ferredoxin] + H2O = (2E)-4-hydroxy-3-methylbut-2-enyl diphosphate + 2 reduced [2Fe-2S]-[ferredoxin] + 2 H(+) [RHEA:24825]
  isopentenyl diphosphate + 2 oxidized [2Fe-2S]-[ferredoxin] + H2O = (2E)-4-hydroxy-3-methylbut-2-enyl diphosphate + 2 reduced [2Fe-2S]-[ferredoxin] + 2 H(+) [RHEA:24488]
